LPS lipid A biosynthesis in Parvimonas micra

Class: Bacterial outer membrane biogenesis. Proteins placed by automatic annotation (unreviewed entries).

Member: glucosamine-1-phosphate N-acetyltransferase (EC 2.3.1.157); UDP-N-acetylglucosamine diphosphorylase (EC 2.7.7.23). Genes: glmU (NW74_04555, A0A0B4S264)
  alpha-D-glucosamine 1-phosphate + acetyl-CoA = N-acetyl-alpha-D-glucosamine 1-phosphate + CoA + H(+) [RHEA:13725]
  N-acetyl-alpha-D-glucosamine 1-phosphate + UTP + H(+) = UDP-N-acetyl-alpha-D-glucosamine + diphosphate [RHEA:13509]
